# Biosynthesis of unsaturated fatty acids - Pyricularia grisea
KEGG pathway pgri01040
Organism: Pyricularia grisea (Eukaryotes > Fungi > Ascomycetes > Sordariomycetes)
Projected from a reference pathway through KEGG orthologs, so not all of it need apply to this organism.
Class: Metabolism > Lipid metabolism

## Reactions
  (6Z,9Z,12Z,15Z,18Z,21Z)-3-Oxotetracosahexaenoyl-CoA => (4Z,7Z,10Z,13Z,16Z,19Z)-Docosahexaenoyl-CoA. (4Z,7Z,10Z,13Z,16Z,19Z)-Docosahexaenoyl-CoA + Acetyl-CoA <=> CoA + (6Z,9Z,12Z,15Z,18Z,21Z)-3-Oxotetracosahexaenoyl-CoA (R07937, EC 2.3.1.16, 2.3.1.176). Catalysed by acetyl-CoA acyltransferase 1: PgNI_11126, PgNI_11964, PgNI_01558; sterol carrier protein 2: PgNI_05551.
  (6Z,9Z,12Z,15Z,18Z)-3-Oxotetracosapentaenoyl-CoA => (4Z,7Z,10Z,13Z,16Z)-Docosapentaenoyl-CoA. (4Z,7Z,10Z,13Z,16Z)-Docosapentaenoyl-CoA + Acetyl-CoA <=> CoA + (6Z,9Z,12Z,15Z,18Z)-3-Oxotetracosapentaenoyl-CoA (R07953, EC 2.3.1.16, 2.3.1.176). Catalysed by acetyl-CoA acyltransferase 1: PgNI_11126, PgNI_11964, PgNI_01558; sterol carrier protein 2: PgNI_05551.
  Palmitoyl-CoA => 3-Oxostearoyl-CoA + CO2 + CoA. Malonyl-CoA + Palmitoyl-CoA <=> 3-Oxostearoyl-CoA + CoA + CO2 (R07758, EC 2.3.1.199). Catalysed by fatty acid elongase 3: PgNI_07708.
  3-Oxostearoyl-CoA + NADPH + H+ => NADP+ + 3-Hydroxyoctadecanoyl-CoA. 3-Oxostearoyl-CoA + NADPH + H+ <=> 3-Hydroxyoctadecanoyl-CoA + NADP+ (R07759, EC 1.1.1.330). Catalysed by 17beta-estradiol 17-dehydrogenase / very-long-chain 3-oxoacyl-CoA reductase: PgNI_01200.
  3-Hydroxyoctadecanoyl-CoA => (2E)-Octadecenoyl-CoA. 3-Hydroxyoctadecanoyl-CoA <=> (2E)-Octadecenoyl-CoA + H2O (R07760, EC 4.2.1.134). Catalysed by very-long-chain (3R)-3-hydroxyacyl-CoA dehydratase: PgNI_01338, PgNI_02119.
  NADPH + H+ + (2E)-Octadecenoyl-CoA => Stearoyl-CoA. (2E)-Octadecenoyl-CoA + NADPH + H+ <=> Stearoyl-CoA + NADP+ (R07761, EC 1.3.1.93). Catalysed by very-long-chain enoyl-CoA reductase: PgNI_09805.
  Stearoyl-CoA => Oleoyl-CoA. Stearoyl-CoA + 2 Ferrocytochrome b5 + Oxygen + 2 H+ <=> Oleoyl-CoA + 2 Ferricytochrome b5 + 2 H2O (R02222, EC 1.14.19.1). Catalysed by stearoyl-CoA desaturase (Delta-9 desaturase): PgNI_03701.
  Links Oleoyl-CoA and Linoleoyl-CoA. Oleoyl-CoA + 2 Ferrocytochrome b5 + Oxygen + 2 H+ <=> Linoleoyl-CoA + 2 Ferricytochrome b5 + 2 H2O (R11043, EC 1.14.19.6). Catalysed by omega-6 fatty acid desaturase / acyl-lipid omega-6 desaturase (Delta-12 desaturase): PgNI_05225.
  Links Linoleoyl-CoA and (9Z,12Z,15Z)-Octadecatrienoyl-CoA. Linoleoyl-CoA + 2 Ferrocytochrome b5 + Oxygen + 2 H+ <=> (9Z,12Z,15Z)-Octadecatrienoyl-CoA + 2 Ferricytochrome b5 + 2 H2O (R12205, EC 1.14.19.-). Catalysed by bifunctional Delta-12/omega-3 fatty acid desaturase: PgNI_00111.
  Palmitoyl-CoA => Palmitoleoyl-CoA. Palmitoyl-CoA + 2 Ferrocytochrome b5 + Oxygen + 2 H+ <=> Palmitoleoyl-CoA + 2 Ferricytochrome b5 + 2 H2O (R12173, EC 1.14.19.1). Catalysed by stearoyl-CoA desaturase (Delta-9 desaturase): PgNI_03701.

## Modules complete in this genome
  Fatty acid elongation in endoplasmic reticulum (M00415)
